Dimethylallyl diphosphate biosynthesis in Pseudomonas moorei

Class: Isoprenoid biosynthesis. Proteins placed by automatic annotation (unreviewed entries).

Sub-pathway: dimethylallyl diphosphate from (2E)-4-hydroxy-3-methylbutenyl diphosphate
Step 1 of 1: 4-hydroxy-3-methylbut-2-enyl diphosphate reductase (EC 1.17.7.4). Genes: ispH (SAMN04490195_4660, A0A1H1HXX6)
  isopentenyl diphosphate + 2 oxidized [2Fe-2S]-[ferredoxin] + H2O = (2E)-4-hydroxy-3-methylbut-2-enyl diphosphate + 2 reduced [2Fe-2S]-[ferredoxin] + 2 H(+) [RHEA:24488]
  dimethylallyl diphosphate + 2 oxidized [2Fe-2S]-[ferredoxin] + H2O = (2E)-4-hydroxy-3-methylbut-2-enyl diphosphate + 2 reduced [2Fe-2S]-[ferredoxin] + 2 H(+) [RHEA:24825]
